Organism: Zea mays

Ligands in cell-cell communication lists:
1. B6T724: listed by PlantPhoneDB; from orthologs
2. C0P9J5: listed by PlantPhoneDB; from orthologs
3. cc10: listed by PlantPhoneDB; from orthologs

Receptor: EREB160